One subsystem of Path2Models BMID000000142062, a genome-scale metabolic model of Xanthomonas axonopodis Xac29-1: 15 reactions and 16 genes.
The model assigns no subsystems; reactions are grouped by the KEGG pathway of their KEGG reaction, so a group may be only a fragment of its pathway. Arrows are two-way because the pipeline did not curate directions.

reaction | equation | compartment | EC | gene rule | PMID
ATP:L-aspartate 4-phosphotransferase | ATP + L-aspartate(1-) <=> 4-phosphonato-L-aspartic acid(2-) + ADP | intracellular | 2.7.2.4 | XAC29_09155 or XAC29_14800 | -
L-Aspartate-4-semialdehyde:NADP+ oxidoreductase (phosphorylating) | H(+) + 4-phosphonato-L-aspartic acid(2-) + NADPH <=> L-aspartate 4-semialdehyde + NADP(+) + phosphate | intracellular | 1.2.1.11 | XAC29_13885 | -
L-Homoserine:NAD+ oxidoreductase | H(+) + NADH(2-) + L-aspartate 4-semialdehyde <=> L-homoserine zwitterion + NAD(+) | intracellular | 1.1.1.3 | XAC29_09155 or XAC29_15455 | -
L-homoserine:NADP+ oxidoreductase | H(+) + L-aspartate 4-semialdehyde + NADPH <=> L-homoserine zwitterion + NADP(+) | intracellular | 1.1.1.3 | XAC29_09155 or XAC29_15455 | -
2,3,4,5-Tetrahydrodipicolinate:NADP+ oxidoreductase | H(+) + NADPH + (S)-2,3-dihydrodipicolinate <=> (S)-2,3,4,5-tetrahydrodipicolinate(2-) + NADP(+) | intracellular | 1.3.1.26 | XAC29_09375 | -
2,3,4,5-Tetrahydrodipicolinate:NAD+ oxidoreductase | H(+) + NADH(2-) + (S)-2,3-dihydrodipicolinate <=> (S)-2,3,4,5-tetrahydrodipicolinate(2-) + NAD(+) | intracellular | 1.3.1.26 | XAC29_09375 | -
Succinyl-CoA:2,3,4,5-tetrahydropyridine-2,6-dicarboxylate N-succinyltransferase | H2O + (S)-2,3,4,5-tetrahydrodipicolinate(2-) + succinyl-CoA(5-) <=> CoA + L-2-succinylamino-6-oxoheptanedioate(3-) | intracellular | 2.3.1.117 | XAC29_07220 | -
L-aspartate-4-semialdehyde hydro-lyase [adding pyruvate and cyclizing; (2S,4S)-4-hydroxy-2,3,4,5-tetrahydrodipicolinate-forming] | pyruvate + L-aspartate 4-semialdehyde <=> H(+) + H2O + (4S)-4-hydroxy-2,3,4,5-tetrahydro-(2S)-dipicolinate | intracellular | 4.3.3.-, 4.3.3.7 | XAC29_08850 or XAC29_12970 | -
UDP-N-acetylmuramoyl-L-alanyl-D-glutamyl-meso-2,6-diaminoheptanedioate:D-alanyl-D-alanine ligase(ADP-forming) | H(+) + UDP-N-acetylmuramoyl-L-alanyl-D-glutamyl-6-carboxy-L-lysyl-D-alanyl-D-alanine + ADP + phosphate <=> UDP-N-acetylmuramoyl-L-alanyl-D-gamma-glutamyl-meso-2,6-diaminoheptanedioate(4-) + ATP + D-alanyl-D-alanine | intracellular | 6.3.2.10, 6.3.2.15 | XAC29_03960 | -
UDP-N-acetylmuramoyl-L-alanyl-D-glutamate:(L)-meso-2,6-diaminoheptanedioate gamma-ligase (ADP-forming) | H(+) + UDP-N-acetylmuramoyl-L-alanyl-D-gamma-glutamyl-meso-2,6-diaminoheptanedioate(4-) + ADP + phosphate <=> ATP + meso-2,6-diaminopimelic acid dizwitterion + UDP-N-acetylmuramoyl-L-alanyl-D-glutamate(4-) | intracellular | 6.3.2.13 | XAC29_03955 | -
LL-2,6-Diaminoheptanedioate 2-epimerase | (2S,6S)-2,6-diaminopimelic acid dizwitterion <=> meso-2,6-diaminopimelic acid dizwitterion | intracellular | 5.1.1.7 | XAC29_03220 | -
meso-2,6-diaminoheptanedioate carboxy-lyase (L-lysine-forming) | H(+) + meso-2,6-diaminopimelic acid dizwitterion <=> CO(2) + L-lysinium(1+) | intracellular | 4.1.1.20 | XAC29_14800 or XAC29_16185 | -
N-Succinyl-LL-2,6-diaminoheptanedioate amidohydrolase | succinate(2-) + (2S,6S)-2,6-diaminopimelic acid dizwitterion <=> N-(3-carboxylatopropionyl)-LL-2,6-diaminopimelate(2-) + H2O | intracellular | 3.5.1.18 | XAC29_07230 | -
L-2-aminoadipate:2-oxoglutarate aminotransferase | 2-oxoglutarate + L-2-aminoadipate <=> 2-oxoadipate(2-) + L-glutamate | intracellular | 2.6.1.39 | XAC29_09365 | -
2-Hydroxybutane-1,2,4-tricarboxylate hydro-lyase | H2O + but-1-ene-1,2,4-tricarboxylate <=> (2R)-homocitrate | intracellular | 4.2.1.114, 4.2.1.36, 4.2.1.79 | XAC29_05720 or XAC29_09500 | -

Genes: XAC29_09155, XAC29_14800, XAC29_13885, XAC29_15455, XAC29_03960, XAC29_08850, XAC29_12970, XAC29_09375, XAC29_07220, XAC29_07230, XAC29_03220, XAC29_16185, XAC29_09365, XAC29_03955, XAC29_05720, XAC29_09500

Subsystem: Lysine biosynthesis